MapMan bin: Multi-process regulation > Programmed Cell Death (PCD) system
Species: Ceratophyllum demersum
Database: MapMan bin assignment (PLAZA 5.0)
Identifier: 27.2
Parent bin: Multi-process regulation
Child terms with annotated genes: Multi-process regulation > Programmed Cell Death (PCD) system > PCD regulatory protein (LSD/LOL) (6); Multi-process regulation > Programmed Cell Death (PCD) system > PCD regulatory factor (ILP) (3); Multi-process regulation > Programmed Cell Death (PCD) system > PCD regulatory protein (CAD1) (3); Multi-process regulation > Programmed Cell Death (PCD) system > LSD-interacting PCD regulatory protein (GILP) (2); Multi-process regulation > Programmed Cell Death (PCD) system > PCD suppressor (BI-1) (2); Multi-process regulation > Programmed Cell Death (PCD) system > vacuole-mediated cell death (13); Multi-process regulation > Programmed Cell Death (PCD) system > PCD suppressor (BON) (1); Multi-process regulation > Programmed Cell Death (PCD) system > PCD suppressor protein kinase (ADI3) (4); Multi-process regulation > Programmed Cell Death (PCD) system > PCD regulatory factor (PDCD5) (2); Multi-process regulation > Programmed Cell Death (PCD) system > CPR5-CKI signalling pathway (1)

Multi-process regulation > Programmed Cell Death (PCD) system > PCD regulatory protein (LSD/LOL) (6):
CDE10G1000, CDE02G0659, CDE02G0016, CDE11G1104, CDE10G0168, CDE12G0478

Multi-process regulation > Programmed Cell Death (PCD) system > PCD regulatory factor (ILP) (3):
CDE01G0330, CDE06G0472, CDE12G0477

Multi-process regulation > Programmed Cell Death (PCD) system > PCD regulatory protein (CAD1) (3):
- CDE09G0124
- CDE07G1001
- CDE06G1010

Multi-process regulation > Programmed Cell Death (PCD) system > LSD-interacting PCD regulatory protein (GILP) (2):
CDE05G1586, CDE05G2048

Multi-process regulation > Programmed Cell Death (PCD) system > PCD suppressor (BI-1) (2):
CDE04G2711, CDE12G0326

Multi-process regulation > Programmed Cell Death (PCD) system > vacuole-mediated cell death (13):
- CDE01G0582
- CDE02G3747
- CDE03G0477
- CDE04G1402
- CDE05G0992
- CDE05G1071
- CDE06G2651
- CDE06G2752
- CDE10G1067
- CDE11G1098
- CDE12G0604
- CDE12G0651
- CDE12G0882

Multi-process regulation > Programmed Cell Death (PCD) system > PCD suppressor (BON) (1):
- CDE09G0955

Multi-process regulation > Programmed Cell Death (PCD) system > PCD suppressor protein kinase (ADI3) (4):
CDE06G0009, CDE11G0838, CDE09G0554, CDE06G0199

Multi-process regulation > Programmed Cell Death (PCD) system > PCD regulatory factor (PDCD5) (2):
CDE02G1967 CDE08G1548

Multi-process regulation > Programmed Cell Death (PCD) system > CPR5-CKI signalling pathway (1):
CDE05G2725
